Glycerolipid metabolism - Leuconostoc lactis
KEGG pathway llf00561
Organism: Leuconostoc lactis (Prokaryotes > Bacteria > Bacilli > Leuconostoc)
The steps and any description are KEGG's general ones. This genome's genes are matched to them by orthology.
Class: Metabolism > Lipid metabolism

Reactions
* 1-Acyl-sn-glycerol 3-phosphate => Phosphatidate. Phosphatidate + CoA <=> 1-Acyl-sn-glycerol 3-phosphate + Acyl-CoA (R02241, EC 2.3.1.51). Catalysed by 1-acyl-sn-glycerol-3-phosphate acyltransferase: BCR17_07470.
* Acyl phosphate + sn-Glycerol 3-phosphate => 1-Acyl-sn-glycerol 3-phosphate. Acyl phosphate + sn-Glycerol 3-phosphate <=> 1-Acyl-sn-glycerol 3-phosphate + Orthophosphate (R12241, EC 2.3.1.275). Catalysed by acyl phosphate:glycerol-3-phosphate acyltransferase: BCR17_07035.
* 1,2-Diacyl-sn-glycerol => Phosphatidate. ATP + 1,2-Diacyl-sn-glycerol <=> ADP + Phosphatidate (R02240, EC 2.7.1.107). Catalysed by diacylglycerol kinase (ATP): BCR17_05850.
* Diglucosyldiacylglycerol => Glycerophosphoglycoglycerolipid. Phosphatidylglycerol + Diglucosyldiacylglycerol <=> 1,2-Diacyl-sn-glycerol + Glycerophosphoglycoglycerolipid (R05081, EC 2.7.8.20). Catalysed by lipoteichoic acid synthase: BCR17_02245, BCR17_04170.
* Digalactosyl-diacylglycerol => 1,2-Diacyl-3-beta-D-galactosyl-sn-glycerol. Digalactosyl-diacylglycerol + H2O <=> 1,2-Diacyl-3-beta-D-galactosyl-sn-glycerol + D-Galactose (R04470, EC 3.2.1.22). Catalysed by alpha-galactosidase: BCR17_06005.
* 1,2-Diacyl-sn-glycerol => 1,2-Diacyl-3-alpha-D-glucosyl-sn-glycerol. UDP-glucose + 1,2-Diacyl-sn-glycerol <=> UDP + 1,2-Diacyl-3-alpha-D-glucosyl-sn-glycerol (R10850, EC 2.4.1.337). Catalysed by 1,2-diacylglycerol 3-alpha-glucosyltransferase: BCR17_02265.
* 1,2-Diacyl-3-alpha-D-glucosyl-sn-glycerol => alpha-Kojibiosyldiacylglycerol. UDP-glucose + 1,2-Diacyl-3-alpha-D-glucosyl-sn-glycerol <=> UDP + alpha-Kojibiosyldiacylglycerol (R05164, EC 2.4.1.208). Catalysed by 1,2-diacylglycerol-3-alpha-glucose alpha-1,2-glucosyltransferase: BCR17_02260.
* alpha-Kojibiosyldiacylglycerol => Glycerophosphoglycoglycerolipid. Phosphatidylglycerol + alpha-Kojibiosyldiacylglycerol <=> 1,2-Diacyl-sn-glycerol + Glycerophosphoglycoglycerolipid (R10849, EC 2.7.8.20). Catalysed by lipoteichoic acid synthase: BCR17_02245, BCR17_04170.
* Acyl-[acyl-carrier protein] => Acyl phosphate. Acyl-[acyl-carrier protein] + Orthophosphate <=> Acyl phosphate + Acyl-carrier protein (R12240, EC 2.3.1.274). Catalysed by phosphate acyltransferase: BCR17_01935.
